# Photosynthesis > photophosphorylation > ATP synthase complex > peripheral CF1 subcomplex

Organism: Pisum sativum
Source: MapMan bin assignment (PLAZA 5.0)

Photosynthesis > photophosphorylation > ATP synthase complex > peripheral CF1 subcomplex > subunit alpha (3):
- Psat0s2754g0200
- Psat1g003840
- Psat6g219360

Photosynthesis > photophosphorylation > ATP synthase complex > peripheral CF1 subcomplex > subunit gamma (2):
Psat3g207840 Psat5g178400

Photosynthesis > photophosphorylation > ATP synthase complex > peripheral CF1 subcomplex > subunit delta (1):
Psat4g066200

Identifier: 1.1.9.2
Parent bin: Photosynthesis > photophosphorylation > ATP synthase complex
Child terms with annotated genes: Photosynthesis > photophosphorylation > ATP synthase complex > peripheral CF1 subcomplex > subunit alpha (3); Photosynthesis > photophosphorylation > ATP synthase complex > peripheral CF1 subcomplex > subunit gamma (2); Photosynthesis > photophosphorylation > ATP synthase complex > peripheral CF1 subcomplex > subunit delta (1)
